PpGpp biosynthesis in Vibrio sinensis

Class: Purine metabolism. Proteins placed by automatic annotation (unreviewed entries).

Sub-pathway: ppGpp from GDP
Step 1 of 1: guanosine-3',5'-bis(diphosphate) 3'-diphosphatase (EC 3.1.7.2). Genes: DZ860_08380 (A0A3A6QMF1)
  guanosine 3',5'-bis(diphosphate) + H2O = GDP + diphosphate + H(+) [RHEA:14253]

Sub-pathway: ppGpp from GTP
Step 2 of 2: guanosine-5'-triphosphate,3'-diphosphate diphosphatase (EC 3.6.1.40). Genes: gppA (DZ860_16185, A0A3A6QA38)
  guanosine 3'-diphosphate 5'-triphosphate + H2O = guanosine 3',5'-bis(diphosphate) + phosphate + H(+) [RHEA:13073]
